A KEGG organism pathway
Organism: Phytophthora sojae (Eukaryotes > Protists > Stramenopiles > Oomycetes)
Genes are placed on KEGG's reference pathway by orthology. The organism may not use every step.

Reaction sequence 1:
1. Palmitoyl-CoA => trans-Hexadec-2-enoyl-CoA. Palmitoyl-CoA + FAD <=> trans-Hexadec-2-enoyl-CoA + FADH2 (R01279, EC 1.3.3.6, 1.3.8.7). Catalysed by acyl-CoA oxidase: PHYSODRAFT_298206, PHYSODRAFT_312798, PHYSODRAFT_327876, PHYSODRAFT_354226, PHYSODRAFT_359811, PHYSODRAFT_483606, PHYSODRAFT_488354, PHYSODRAFT_556433, PHYSODRAFT_556434; acyl-CoA dehydrogenase: PHYSODRAFT_354429, PHYSODRAFT_557078.
2. trans-Hexadec-2-enoyl-CoA <=> (S)-3-Hydroxyhexadecanoyl-CoA. (S)-3-Hydroxyhexadecanoyl-CoA <=> trans-Hexadec-2-enoyl-CoA + H2O (R04738, EC 4.2.1.17). Catalysed by enoyl-CoA hydratase: PHYSODRAFT_285389; enoyl-CoA hydratase / long-chain 3-hydroxyacyl-CoA dehydrogenase: PHYSODRAFT_355849.
3. (S)-3-Hydroxyhexadecanoyl-CoA <=> 3-Oxopalmitoyl-CoA. (S)-3-Hydroxyhexadecanoyl-CoA + NAD+ <=> 3-Oxopalmitoyl-CoA + NADH + H+ (R04737, EC 1.1.1.211, 1.1.1.35). Catalysed by 3-hydroxyacyl-CoA dehydrogenase: PHYSODRAFT_565338; enoyl-CoA hydratase / long-chain 3-hydroxyacyl-CoA dehydrogenase: PHYSODRAFT_355849.
4. 3-Oxopalmitoyl-CoA <=> Tetradecanoyl-CoA + Acetyl-CoA. Tetradecanoyl-CoA + Acetyl-CoA <=> CoA + 3-Oxopalmitoyl-CoA (R03991, EC 2.3.1.16). Catalysed by acetyl-CoA acyltransferase 2: PHYSODRAFT_480767; acetyl-CoA acyltransferase: PHYSODRAFT_559946; acetyl-CoA acyltransferase 1: PHYSODRAFT_340572.
5. Tetradecanoyl-CoA => trans-Tetradec-2-enoyl-CoA. Tetradecanoyl-CoA + FAD <=> trans-Tetradec-2-enoyl-CoA + FADH2 (R03990, EC 1.3.3.6, 1.3.8.7). Catalysed by acyl-CoA oxidase: PHYSODRAFT_298206, PHYSODRAFT_312798, PHYSODRAFT_327876, PHYSODRAFT_354226, PHYSODRAFT_359811, PHYSODRAFT_483606, PHYSODRAFT_488354, PHYSODRAFT_556433, PHYSODRAFT_556434; acyl-CoA dehydrogenase: PHYSODRAFT_354429, PHYSODRAFT_557078.
6. trans-Tetradec-2-enoyl-CoA <=> (S)-3-Hydroxytetradecanoyl-CoA. (S)-3-Hydroxytetradecanoyl-CoA <=> trans-Tetradec-2-enoyl-CoA + H2O (R04740, EC 4.2.1.17). Catalysed by enoyl-CoA hydratase: PHYSODRAFT_285389; enoyl-CoA hydratase / long-chain 3-hydroxyacyl-CoA dehydrogenase: PHYSODRAFT_355849.
7. (S)-3-Hydroxytetradecanoyl-CoA <=> 3-Oxotetradecanoyl-CoA. (S)-3-Hydroxytetradecanoyl-CoA + NAD+ <=> 3-Oxotetradecanoyl-CoA + NADH (R04739, EC 1.1.1.211, 1.1.1.35). Catalysed by 3-hydroxyacyl-CoA dehydrogenase: PHYSODRAFT_565338; enoyl-CoA hydratase / long-chain 3-hydroxyacyl-CoA dehydrogenase: PHYSODRAFT_355849.
8. 3-Oxotetradecanoyl-CoA <=> Lauroyl-CoA + Acetyl-CoA. Lauroyl-CoA + Acetyl-CoA <=> CoA + 3-Oxotetradecanoyl-CoA (R03858, EC 2.3.1.16). Catalysed by acetyl-CoA acyltransferase 2: PHYSODRAFT_480767; acetyl-CoA acyltransferase: PHYSODRAFT_559946; acetyl-CoA acyltransferase 1: PHYSODRAFT_340572.
9. Lauroyl-CoA => 2-trans-Dodecenoyl-CoA. Lauroyl-CoA + FAD <=> 2-trans-Dodecenoyl-CoA + FADH2 (R03857, EC 1.3.3.6, 1.3.8.7). Catalysed by acyl-CoA oxidase: PHYSODRAFT_298206, PHYSODRAFT_312798, PHYSODRAFT_327876, PHYSODRAFT_354226, PHYSODRAFT_359811, PHYSODRAFT_483606, PHYSODRAFT_488354, PHYSODRAFT_556433, PHYSODRAFT_556434; acyl-CoA dehydrogenase: PHYSODRAFT_354429, PHYSODRAFT_557078.
10. 2-trans-Dodecenoyl-CoA <=> (S)-3-Hydroxydodecanoyl-CoA. (S)-3-Hydroxydodecanoyl-CoA <=> 2-trans-Dodecenoyl-CoA + H2O (R04170, EC 4.2.1.17). Catalysed by enoyl-CoA hydratase: PHYSODRAFT_285389; enoyl-CoA hydratase / long-chain 3-hydroxyacyl-CoA dehydrogenase: PHYSODRAFT_355849.
11. (S)-3-Hydroxydodecanoyl-CoA <=> 3-Oxododecanoyl-CoA. (S)-3-Hydroxydodecanoyl-CoA + NAD+ <=> 3-Oxododecanoyl-CoA + NADH + H+ (R04741, EC 1.1.1.211, 1.1.1.35). Catalysed by 3-hydroxyacyl-CoA dehydrogenase: PHYSODRAFT_565338; enoyl-CoA hydratase / long-chain 3-hydroxyacyl-CoA dehydrogenase: PHYSODRAFT_355849.
12. 3-Oxododecanoyl-CoA <=> Decanoyl-CoA + Acetyl-CoA. Decanoyl-CoA + Acetyl-CoA <=> CoA + 3-Oxododecanoyl-CoA (R04742, EC 2.3.1.16). Catalysed by acetyl-CoA acyltransferase 2: PHYSODRAFT_480767; acetyl-CoA acyltransferase: PHYSODRAFT_559946; acetyl-CoA acyltransferase 1: PHYSODRAFT_340572.
13. Decanoyl-CoA => trans-Dec-2-enoyl-CoA. Decanoyl-CoA + FAD <=> trans-Dec-2-enoyl-CoA + FADH2 (R04754, EC 1.3.3.6, 1.3.8.7). Catalysed by acyl-CoA oxidase: PHYSODRAFT_298206, PHYSODRAFT_312798, PHYSODRAFT_327876, PHYSODRAFT_354226, PHYSODRAFT_359811, PHYSODRAFT_483606, PHYSODRAFT_488354, PHYSODRAFT_556433, PHYSODRAFT_556434; acyl-CoA dehydrogenase: PHYSODRAFT_354429, PHYSODRAFT_557078.
14. trans-Dec-2-enoyl-CoA <=> (S)-Hydroxydecanoyl-CoA. (S)-Hydroxydecanoyl-CoA <=> trans-Dec-2-enoyl-CoA + H2O (R04744, EC 4.2.1.17). Catalysed by enoyl-CoA hydratase: PHYSODRAFT_285389; enoyl-CoA hydratase / long-chain 3-hydroxyacyl-CoA dehydrogenase: PHYSODRAFT_355849.
15. (S)-Hydroxydecanoyl-CoA <=> 3-Oxodecanoyl-CoA. (S)-Hydroxydecanoyl-CoA + NAD+ <=> 3-Oxodecanoyl-CoA + NADH + H+ (R04743, EC 1.1.1.211, 1.1.1.35). Catalysed by 3-hydroxyacyl-CoA dehydrogenase: PHYSODRAFT_565338; enoyl-CoA hydratase / long-chain 3-hydroxyacyl-CoA dehydrogenase: PHYSODRAFT_355849.
16. 3-Oxodecanoyl-CoA <=> Octanoyl-CoA + Acetyl-CoA. Octanoyl-CoA + Acetyl-CoA <=> CoA + 3-Oxodecanoyl-CoA (R03778, EC 2.3.1.16). Catalysed by acetyl-CoA acyltransferase 2: PHYSODRAFT_480767; acetyl-CoA acyltransferase: PHYSODRAFT_559946; acetyl-CoA acyltransferase 1: PHYSODRAFT_340572.
17. Octanoyl-CoA => trans-Oct-2-enoyl-CoA. Octanoyl-CoA + FAD <=> trans-Oct-2-enoyl-CoA + FADH2 (R03777, EC 1.3.3.6, 1.3.8.7). Catalysed by acyl-CoA oxidase: PHYSODRAFT_298206, PHYSODRAFT_312798, PHYSODRAFT_327876, PHYSODRAFT_354226, PHYSODRAFT_359811, PHYSODRAFT_483606, PHYSODRAFT_488354, PHYSODRAFT_556433, PHYSODRAFT_556434; acyl-CoA dehydrogenase: PHYSODRAFT_354429, PHYSODRAFT_557078.
18. trans-Oct-2-enoyl-CoA <=> (S)-3-Hydroxyoctanoyl-CoA. (S)-3-Hydroxyoctanoyl-CoA <=> trans-Oct-2-enoyl-CoA + H2O (R04746, EC 4.2.1.17). Catalysed by enoyl-CoA hydratase: PHYSODRAFT_285389; enoyl-CoA hydratase / long-chain 3-hydroxyacyl-CoA dehydrogenase: PHYSODRAFT_355849.
19. (S)-3-Hydroxyoctanoyl-CoA <=> 3-Oxooctanoyl-CoA. (S)-3-Hydroxyoctanoyl-CoA + NAD+ <=> 3-Oxooctanoyl-CoA + NADH + H+ (R04745, EC 1.1.1.211, 1.1.1.35). Catalysed by 3-hydroxyacyl-CoA dehydrogenase: PHYSODRAFT_565338; enoyl-CoA hydratase / long-chain 3-hydroxyacyl-CoA dehydrogenase: PHYSODRAFT_355849.
20. 3-Oxooctanoyl-CoA <=> Hexanoyl-CoA + Acetyl-CoA. Hexanoyl-CoA + Acetyl-CoA <=> CoA + 3-Oxooctanoyl-CoA (R04747, EC 2.3.1.16). Catalysed by acetyl-CoA acyltransferase 2: PHYSODRAFT_480767; acetyl-CoA acyltransferase: PHYSODRAFT_559946; acetyl-CoA acyltransferase 1: PHYSODRAFT_340572.
21. Hexanoyl-CoA => trans-Hex-2-enoyl-CoA. Hexanoyl-CoA + FAD <=> trans-Hex-2-enoyl-CoA + FADH2 (R04751, EC 1.3.3.6, 1.3.8.1, 1.3.8.5, 1.3.8.7). Catalysed by acyl-CoA oxidase: PHYSODRAFT_298206, PHYSODRAFT_312798, PHYSODRAFT_327876, PHYSODRAFT_354226, PHYSODRAFT_359811, PHYSODRAFT_483606, PHYSODRAFT_488354, PHYSODRAFT_556433, PHYSODRAFT_556434; butyryl-CoA dehydrogenase: PHYSODRAFT_489469; acyl-CoA dehydrogenase: PHYSODRAFT_354429, PHYSODRAFT_557078; short-chain 2-methylacyl-CoA dehydrogenase: PHYSODRAFT_350120, PHYSODRAFT_351306.
22. trans-Hex-2-enoyl-CoA <=> (S)-Hydroxyhexanoyl-CoA. (S)-Hydroxyhexanoyl-CoA <=> trans-Hex-2-enoyl-CoA + H2O (R04749, EC 4.2.1.17). Catalysed by enoyl-CoA hydratase: PHYSODRAFT_285389; enoyl-CoA hydratase / long-chain 3-hydroxyacyl-CoA dehydrogenase: PHYSODRAFT_355849.
23. (S)-Hydroxyhexanoyl-CoA <=> 3-Oxohexanoyl-CoA. (S)-Hydroxyhexanoyl-CoA + NAD+ <=> 3-Oxohexanoyl-CoA + NADH + H+ (R04748, EC 1.1.1.211, 1.1.1.35). Catalysed by 3-hydroxyacyl-CoA dehydrogenase: PHYSODRAFT_565338; enoyl-CoA hydratase / long-chain 3-hydroxyacyl-CoA dehydrogenase: PHYSODRAFT_355849.
24. 3-Oxohexanoyl-CoA <=> Butanoyl-CoA + Acetyl-CoA. Acetyl-CoA + Butanoyl-CoA <=> CoA + 3-Oxohexanoyl-CoA (R01177, EC 2.3.1.16, 2.3.1.9). Catalysed by acetyl-CoA C-acetyltransferase: PHYSODRAFT_557251; acetyl-CoA acyltransferase 2: PHYSODRAFT_480767; acetyl-CoA acyltransferase: PHYSODRAFT_559946; acetyl-CoA acyltransferase 1: PHYSODRAFT_340572.
25. Butanoyl-CoA => Crotonoyl-CoA. Butanoyl-CoA + FAD <=> FADH2 + Crotonoyl-CoA (R01175, EC 1.3.3.6, 1.3.8.1, 1.3.8.7). Catalysed by acyl-CoA oxidase: PHYSODRAFT_298206, PHYSODRAFT_312798, PHYSODRAFT_327876, PHYSODRAFT_354226, PHYSODRAFT_359811, PHYSODRAFT_483606, PHYSODRAFT_488354, PHYSODRAFT_556433, PHYSODRAFT_556434; butyryl-CoA dehydrogenase: PHYSODRAFT_489469; acyl-CoA dehydrogenase: PHYSODRAFT_354429, PHYSODRAFT_557078; short-chain 2-methylacyl-CoA dehydrogenase: PHYSODRAFT_350120, PHYSODRAFT_351306.
26. Crotonoyl-CoA <=> (S)-3-Hydroxybutanoyl-CoA. (S)-3-Hydroxybutanoyl-CoA <=> Crotonoyl-CoA + H2O (R03026, EC 4.2.1.17). Catalysed by enoyl-CoA hydratase: PHYSODRAFT_285389; enoyl-CoA hydratase / long-chain 3-hydroxyacyl-CoA dehydrogenase: PHYSODRAFT_355849.
27. (S)-3-Hydroxybutanoyl-CoA <=> Acetoacetyl-CoA. (S)-3-Hydroxybutanoyl-CoA + NAD+ <=> Acetoacetyl-CoA + NADH + H+ (R01975, EC 1.1.1.35). Catalysed by 3-hydroxyacyl-CoA dehydrogenase: PHYSODRAFT_565338.
28. Acetoacetyl-CoA <=> Acetyl-CoA. 2 Acetyl-CoA <=> CoA + Acetoacetyl-CoA (R00238, EC 2.3.1.16, 2.3.1.9). Catalysed by acetyl-CoA C-acetyltransferase: PHYSODRAFT_557251; acetyl-CoA acyltransferase 2: PHYSODRAFT_480767; acetyl-CoA acyltransferase: PHYSODRAFT_559946; acetyl-CoA acyltransferase 1: PHYSODRAFT_340572.

Further reactions:
- Hexadecanoic acid <=> Palmitoyl-CoA. ATP + Hexadecanoic acid + CoA <=> AMP + Palmitoyl-CoA + Diphosphate (R01280, EC 6.2.1.3). Catalysed by long-chain-fatty-acid---CoA ligase: PHYSODRAFT_256359, PHYSODRAFT_314611, PHYSODRAFT_318491, PHYSODRAFT_338780, PHYSODRAFT_350011, PHYSODRAFT_522340, PHYSODRAFT_539827; long-chain-fatty-acid---CoA ligase: PHYSODRAFT_355310, PHYSODRAFT_491045.
- L-Palmitoylcarnitine => Palmitoyl-CoA. Palmitoyl-CoA + L-Carnitine <=> CoA + L-Palmitoylcarnitine (R01923, EC 2.3.1.21). Catalysed by carnitine O-palmitoyltransferase 1, liver isoform: PHYSODRAFT_563288; carnitine O-palmitoyltransferase 2: PHYSODRAFT_344464, PHYSODRAFT_543375.
- Glutaryl-CoA => Crotonoyl-CoA. Glutaryl-CoA + FAD <=> FADH2 + Crotonoyl-CoA + CO2 (R02487, EC 1.3.8.6). Catalysed by glutaryl-CoA dehydrogenase: PHYSODRAFT_353847.
- cis,cis-3,6-Dodecadienoyl-CoA <=> trans,cis-Lauro-2,6-dienoyl-CoA (R04756, EC 5.3.3.8). Catalysed by Delta3-Delta2-enoyl-CoA isomerase: PHYSODRAFT_552881; Delta3-Delta2-enoyl-CoA isomerase: PHYSODRAFT_361865.
- Primary alcohol <=> Aldehyde. Primary alcohol + NAD+ <=> Aldehyde + NADH + H+ (R00623, EC 1.1.1.1). Catalysed by S-(hydroxymethyl)glutathione dehydrogenase / alcohol dehydrogenase: PHYSODRAFT_344556; alcohol dehydrogenase, propanol-preferring: PHYSODRAFT_285309, PHYSODRAFT_327855, PHYSODRAFT_327857, PHYSODRAFT_483665, PHYSODRAFT_487842.
- Aldehyde <=> Fatty acid. Aldehyde + NAD+ + H2O <=> Fatty acid + NADH + H+ (R00631, EC 1.2.1.3). Catalysed by aldehyde dehydrogenase (NAD+): PHYSODRAFT_256563, PHYSODRAFT_352984, PHYSODRAFT_353899, PHYSODRAFT_483906, PHYSODRAFT_501339, PHYSODRAFT_541556, PHYSODRAFT_556984; aldehyde dehydrogenase family 7 member A1: PHYSODRAFT_353879.

This pathway is Fatty acid degradation - Phytophthora sojae.
KEGG pathway psoj00071
Class: Metabolism > Lipid metabolism

Modules complete in this genome:
- beta-Oxidation, acyl-CoA synthesis (M00086)
- beta-Oxidation (M00087)
